One subsystem of 16bestgem Pythium ultimum, a genome-scale metabolic model of Globisporangium ultimum: 3 reactions and 4 genes.

reaction | equation | compartment | EC | gene rule | PMID
RXN-11409 | GTP + 2 hydroxyl radical → 8-oxo-GTP + H2O | cytosol | - | - | -
RXN-11410 | dGTP + 2 hydroxyl radical → 8-oxo-dGTP + H2O | cytosol | - | - | -
8-oxo-dGTP diphosphohydrolase | 8-oxo-dGTP + H2O → H+ + 8-oxo-dGMP + diphosphate | cytosol | - | (PYU1_T001036 and PYU1_T001037) or (PYU1_T009959) or (PYU1_T009186) | -

Genes: PYU1_T001036, PYU1_T001037, PYU1_T009959, PYU1_T009186

Subsystem: 8-oxo-(d)GTP detoxification I